S-adenosyl-L-methionine biosynthesis in Parageobacillus caldoxylosilyticus NBRC 107762

Class: Amino-acid biosynthesis. Proteins placed by automatic annotation (unreviewed entries).

Sub-pathway: S-adenosyl-L-methionine from L-methionine
Step 1 of 1: methionine adenosyltransferase (EC 2.5.1.6). Genes: metK (GCA01S_012_00130, A0A023DCR0)
  L-methionine + ATP + H2O = S-adenosyl-L-methionine + phosphate + diphosphate [RHEA:21080]
